EMBL GEMs Spiroplasma taiwanense CT 1, a genome-scale metabolic model of Spiroplasma taiwanense CT 1: subsystems with one or two reactions
The model file names no subsystems; reactions are grouped by the subsystem or pathway that their identifiers have in BiGG, VMH, KEGG or MetaCyc, so a group may be only a fragment of its pathway.

Galactose metabolism
1. 6-phospho-beta-galactosidase
   H2O + Lactose-6-phosphate -> D-Glucose + D-Galactose 6-phosphate  (cytosol)
   Genes: WP_053228505.1
2. Galactose-6-phosphate isomerase
   D-Galactose 6-phosphate <-> D-Tagatose 6-phosphate  (cytosol)
   Genes: WP_063623137.1 and WP_084676598.1

Nucleotides
1. Adenylate kinase (d form)
   DAMP + DATP <-> 2 DADP  (cytosol)
   Genes: WP_020834733.1
2. Adenylate kinase
   CTP + DCMP <-> CDP + DCDP  (cytosol)

IMP Biosynthesis
1. Phosphoribosylaminoimidazole carboxylase, EC 4.1.1.21
   5-amino-1-(5-phospho-D-ribosyl)imidazole + CO2 <-> 5-amino-1-(5-phospho-D-ribosyl)imidazole-4-carboxylate + H+  (cytosol)

ARG transport
1. Arginine/ornithine antiporter
   Ornithine [cytosol] + L-Arginine [extracellular space] <-> L-Arginine [cytosol] + Ornithine [extracellular space]
   Genes: WP_041618826.1

Alanine and Aspartate Metabolism
1. Asparagine synthetase, EC 6.3.1.1
   L-Aspartate + ATP + Ammonium -> AMP + L-Asparagine + H+ + Diphosphate  (cytosol)
   Genes: WP_020833855.1
2. Aspartate transaminase, EC 2.6.1.1
   2-Oxoglutarate + L-Aspartate <-> L-Glutamate + Oxaloacetate  (cytosol)

Aromatic Compound degradation
1. Benzoate CoA ligase, EC 6.2.1.25
   ATP + CoA + 4 H+ + Benzoate -> AMP + Diphosphate + Benzoyl-CoA  (cytosol)
2. Benzoylsuccinyl-CoA thiolase
   CoA + 4 H+ + O-Succinylbenzoyl-CoA <-> Succinyl-CoA + Benzoyl-CoA  (cytosol)

Alternate Carbon and Nitrogen source, Amines and Polyamines Metabolism
1. Betaine-aldehyde dehydrogenase, EC 1.2.1.8
   Betaine aldehyde + H2O + NADP+ -> Glycine betaine + 2 H+ + NADPH  (cytosol)
   Genes: WP_020834622.1

Starch and sucrose metabolism
1. Beta-glucoside kinase
   ATP + H2O + Cellobiose -> ADP + D-Glucose 6-phosphate + D-Glucose + H+  (cytosol)
   Genes: WP_084676574.1
2. Maltose phosphorylase, EC 2.4.1.8
   Maltose + Phosphate -> D-Glucose + Beta D Glucose 1 phosphate  (cytosol)
   Genes: WP_053228513.1

Cellulose Metabolism
1. Celluase
   2 H2O + Cellulose (n=6 repeating units) -> 3 Cellobiose  (cytosol)

Other Amino Acid Metabolism
1. Choline dehydrogenase, EC 1.1.1.1
   Choline + NAD+ -> Betaine aldehyde + H+ + NADH  (cytosol)

Purine metabolism
1. Deoxyadenosine kinase, EC 2.7.1.76
   ATP + Deoxyadenosine -> ADP + DAMP + H+  (cytosol)
   Genes: WP_020834086.1
2. Deoxyguanosine kinase, EC 2.7.1.113, 2.7.1.145, 2.7.1.74
   ATP + Deoxyguanosine -> ADP + DGMP + H+  (cytosol)

Folate biosynthesis
1. Dihydroneopterin aldolase
   Dihydroneopterin -> Glycolaldehyde + 2 Amino 4 hydroxy 6 hydroxymethyl 7 8 dihydropteridine  (cytosol)
2. Dihydropteroate synthase
   4-Aminobenzoate + 2 Amino 4 hydroxy 6 hydroxymethyl 7 8 dihydropteridine -> Dihydropteroate + H2O  (cytosol)

Fatty Acid Metabolism
1. FAO10
   ATP + 9 CoA + 7 FAD + 8 H2O + 8 NAD+ + Octadecenoate (n-C18:1) -> 9 Acetyl-CoA + AMP + 7 FADH2 + 8 H+ + 8 NADH + Diphosphate  (cytosol)
2. Fatty acid oxidation (octadecanoate)
   ATP + 9 CoA + 8 FAD + 8 H2O + 8 NAD+ + Octadecanoate (n-C18:0) -> 9 Acetyl-CoA + AMP + 8 FADH2 + 8 H+ + 8 NADH + Diphosphate  (cytosol)

Fructose and mannose metabolism
1. D Fructose 1 phosphate D glyceraldehyde 3 phosphate lyase, EC 4.1.2.13
   D-Fructose 1-phosphate <-> Dihydroxyacetone phosphate + D-Glyceraldehyde  (cytosol)
   Genes: WP_020834510.1 or WP_020834790.1

One carbon pool by folate
1. Glycine cleavage complex, EC 2.1.2.10
   5,6,7,8-Tetrahydrofolate + S Aminomethyldihydrolipoylprotein -> 5,10-Methylenetetrahydrofolate + Ammonium + Dihydrolipolprotein  (cytosol)

Glyoxylate and dicarboxylate metabolism
1. Glycolate oxidase, EC 1.1.3.15
   Glycolate + O2 -> Glyoxylate + Hydrogen peroxide  (cytosol)

Calvin cycle/Pentose phosphate pathway
1. Glyoxalase I; Ni-dependent, EC 4.4.1.5
   (R)-S-Lactoylglutathione <-> Reduced glutathione + Methylglyoxal  (cytosol)

Central Metabolism
1. Isobutyryl-CoA mutase, EC 5.4.99.13
   Butanoyl-CoA <-> Isobutyryl-CoA  (cytosol)

ICIT transport
1. Isocitrate transport inout via proton symport
   H+ [extracellular space] + Isocitrate [extracellular space] <-> H+ [cytosol] + Isocitrate [cytosol]

Anaplerotic Pathway
1. Lactate dehydrogenase
   Menaquinol 8 + 2 Pyruvate + Dihydrolipoyl carrier protein LarG <-> 2 D-Lactate + Menaquinone 8 + Lipoyl carrier protein LarG  (cytosol)

Wood Ljungadhl Pathway
1. 5,10-methylenetetrahydrofolate reductase (Ferredoxin) Electron bifurcating
   H+ + 5,10-Methylenetetrahydrofolate + 2 NADH + Ferredoxin (oxidized form 4:2) <-> 5-Methyltetrahydrofolate + 2 NAD+ + Ferredoxin (reduced form 4:2)  (cytosol)

Nicotinate and nicotinamide metabolism
1. NAPRTase, EC 2.4.2.11
   H+ + Nicotinate + 5-Phospho-alpha-D-ribose 1-diphosphate -> Nicotinate D-ribonucleotide + Diphosphate  (cytosol)
   Genes: WP_020834703.1

Biomass and maintenance functions
1. Nucleoside-triphosphatase (ATP), EC 3.6.4.9
   ATP + H2O -> ADP + H+ + Phosphate  (cytosol)
   Genes: WP_020833849.1 or WP_020834137.1 or WP_020834662.1
2. ATP maintenance requirement, EC 3.6.1.15, 3.6.1.3, 3.6.1.5
   ATP + H2O -> ADP + H+ + Phosphate  (cytosol)
   Genes: none (spontaneous)

Nitrite metabolism
1. NTRARz
   Nitrate + Reduced thioredoxin -> H2O + Nitrite + Oxidized thioredoxin  (cytosol)
   Genes: WP_084676604.1

Tyrosine metabolism
1. 2-oxo-hept-3-ene-1,7-dioate hydratase, EC 4.2.1.-
   H2O + 2-Oxohept-3-ene-1,7-dioate -> 2,4-Dihydroxyhept-2-enedioate  (cytosol)
   Genes: WP_020834482.1

Sulfur metabolism
1. PAPSSH, EC 3.6.2.2
   H2O + 3'-Phosphoadenylyl sulfate -> 2 H+ + Adenosine 3',5'-bisphosphate + Sulfate  (cytosol)

TCA cycle
1. Pyruvate carboxylase, EC 6.4.1.1
   ATP + Bicarbonate + Pyruvate -> ADP + H+ + Oxaloacetate + Phosphate  (cytosol)
2. Pyruvate dehydrogenase (dihydrolipoamide dehydrogenase) reversible, EC 1.8.1.4
   NAD+ + Dihydrolipoamide -> H+ + NADH + Lipoamide  (cytosol)
   Genes: WP_020834760.1

Gluconeogenesis
1. Pyruvate dehydrogenase (lipoamide), EC 1.2.4.1
   H+ + Pyruvate + Lipoamide -> CO2 + S-Acetyldihydrolipoamide  (cytosol)
   Genes: WP_020834760.1
2. Pyruvate dehydrogenase (dihydrolipoamide) reversible, EC 2.3.1.12
   CoA + S-Acetyldihydrolipoamide <-> Acetyl-CoA + Dihydrolipoamide  (cytosol)

Anaplerotic Reactions
1. Inorganic diphosphatase, EC 3.6.1.1
   H2O + Diphosphate -> H+ + 2 Phosphate  (cytosol)
   Genes: WP_020834090.1

Histidine metabolism
1. Phosphoribosylpyrophosphate synthetase, EC 2.7.6.1
   ATP + Alpha-D-Ribose 5-phosphate <-> AMP + H+ + 5-Phospho-alpha-D-ribose 1-diphosphate  (cytosol)
   Genes: WP_020834811.1

Vitamin B6 metabolism
1. Pyridoxine oxidase, EC 1.4.3.5
   O2 + Pyridoxine -> Hydrogen peroxide + Pyridoxal  (cytosol)

Glycogen and sucrose metabolism
1. Sucrose-phosphate phosphatase, EC 3.1.3.24
   H2O + Sucrose 6-phosphate -> Phosphate + Sucrose  (cytosol)

Oxidoreduction of electron transfer metabolites
1. Succinyl-coA reductase (NADPH), EC 1.2.1.76
   H+ + NADPH + Succinyl-CoA <-> CoA + NADP+ + Succinic semialdehyde  (cytosol)
   Genes: WP_020834622.1

FUM transport
1. Succinate:fumarate antiporter
   Succinate [cytosol] + Fumarate [extracellular space] <-> Fumarate [cytosol] + Succinate [extracellular space]
   Genes: WP_084676599.1

Valine, leucine, and isoleucine metabolism
1. Valine transaminase, EC 2.6.1.6
   2-Oxoglutarate + L-Valine <-> 3-Methyl-2-oxobutanoate + L-Glutamate  (cytosol)